Riboflavin biosynthesis in Kineosphaera limosa NBRC 100340

Class: Cofactor biosynthesis. Proteins placed by automatic annotation (unreviewed entries).

Sub-pathway: 2-hydroxy-3-oxobutyl phosphate from D-ribulose 5-phosphate
Step 1 of 1: 3,4-dihydroxy-2-butanone-4-phosphate synthase (EC 4.1.99.12); GTP cyclohydrolase II (EC 3.5.4.25). Genes: ribA (KILIM_040_00170, K6WWM5)
  D-ribulose 5-phosphate = (2S)-2-hydroxy-3-oxobutyl phosphate + formate + H(+) [RHEA:18457]
  GTP + 4 H2O = 2,5-diamino-6-hydroxy-4-(5-phosphoribosylamino)-pyrimidine + formate + 2 phosphate + 3 H(+) [RHEA:23704]

Sub-pathway: 5-amino-6-(D-ribitylamino)uracil from GTP
Step 2 of 4: diaminohydroxyphosphoribosylaminopyrimidine deaminase (EC 3.5.4.26); 5-amino-6-(5-phosphoribosylamino)uracil reductase (EC 1.1.1.193). Genes: ribD (KILIM_040_00140, K6XCG7)
  2,5-diamino-6-hydroxy-4-(5-phosphoribosylamino)-pyrimidine + H2O + H(+) = 5-amino-6-(5-phospho-D-ribosylamino)uracil + NH4(+) [RHEA:21868]
  5-amino-6-(5-phospho-D-ribitylamino)uracil + NADP(+) = 5-amino-6-(5-phospho-D-ribosylamino)uracil + NADPH + H(+) [RHEA:17845]

Sub-pathway: riboflavin from 2-hydroxy-3-oxobutyl phosphate and 5-amino-6-(D-ribitylamino)uracil
Step 1 of 2: 6,7-dimethyl-8-ribityllumazine synthase (EC 2.5.1.78). Genes: ribH (KILIM_040_00180, K6VJV5)
  (2S)-2-hydroxy-3-oxobutyl phosphate + 5-amino-6-(D-ribitylamino)uracil = 6,7-dimethyl-8-(1-D-ribityl)lumazine + phosphate + 2 H2O + H(+) [RHEA:26152]
